Lipoprotein biosynthesis (signal peptide cleavage) in Hymenobacter arizonensis

Class: Protein modification. Proteins placed by automatic annotation (unreviewed entries).

Other members. Genes: lspA (SAMN04515668_1747, A0A1I5XB67), lspA (SAMN04515668_1748, A0A1I5XC49)
